MapMan bin: Protein homeostasis > proteolysis > metallopeptidase activities > carboxypeptidase activities > M14-class carboxypeptidase
Species: Sequoiadendron giganteum
Database: MapMan bin assignment (PLAZA 5.0)
Identifier: 19.4.5.7.1
Parent bin: Protein homeostasis > proteolysis > metallopeptidase activities > carboxypeptidase activities

Genes assigned to this bin (2):
- SEGI_37631
- SEGI_03459
